MapMan bin: Protein biosynthesis > organelle machinery > plastidial ribosome biogenesis > rRNA maturation > exoribonuclease (RNase R)
Species: Marchantia polymorpha
Database: MapMan bin assignment (MapMan store resource 538)
Identifier: 17.6.2.1.9
Parent bin: Protein biosynthesis > organelle machinery > plastidial ribosome biogenesis > rRNA maturation

Genes assigned to this bin (1):
- mapoly0006s0179
